Molybdopterin biosynthesis in Camarhynchus parvulus

Class: Cofactor biosynthesis. Proteins placed by automatic annotation (unreviewed entries).

Member: molybdopterin synthase (EC 2.8.1.12). Genes: LOC115915111 (A0A8C3MDK9)
  2 [molybdopterin-synthase sulfur-carrier protein]-C-terminal-Gly-aminoethanethioate + cyclic pyranopterin phosphate + H2O = molybdopterin + 2 [molybdopterin-synthase sulfur-carrier protein]-C-terminal Gly-Gly + 2 H(+) [RHEA:26333]
Member: molybdopterin molybdotransferase (EC 2.10.1.1); molybdopterin adenylyltransferase (EC 2.7.7.75). Genes: GPHN (A0A8C3N113)
  adenylyl-molybdopterin + molybdate = Mo-molybdopterin + AMP + H(+) [RHEA:35047]
  molybdopterin + ATP + H(+) = adenylyl-molybdopterin + diphosphate [RHEA:31331]
Member: molybdopterin-synthase adenylyltransferase (EC 2.7.7.80); molybdopterin synthase sulfurtransferase (EC 2.8.1.11). Genes: MOCS3 (A0A8C3MIT7)
  [molybdopterin-synthase sulfur-carrier protein]-C-terminal Gly-Gly + ATP + H(+) = [molybdopterin-synthase sulfur-carrier protein]-C-terminal Gly-Gly-AMP + diphosphate [RHEA:43616]
  [molybdopterin-synthase sulfur-carrier protein]-C-terminal Gly-Gly-AMP + S-sulfanyl-L-cysteinyl-[cysteine desulfurase] + AH2 = [molybdopterin-synthase sulfur-carrier protein]-C-terminal-Gly-aminoethanethioate + L-cysteinyl-[cysteine desulfurase] + A + AMP + 2 H(+) [RHEA:48612]
Member: cyclic pyranopterin monophosphate synthase (EC 4.6.1.17); GTP 3',8-cyclase (EC 4.1.99.22). Genes: ENSCPVG00000006811.2 (A0A8C3MWN3)
  (8S)-3',8-cyclo-7,8-dihydroguanosine 5'-triphosphate = cyclic pyranopterin phosphate + diphosphate [RHEA:49580]
  GTP + AH2 + S-adenosyl-L-methionine = (8S)-3',8-cyclo-7,8-dihydroguanosine 5'-triphosphate + 5'-deoxyadenosine + L-methionine + A + H(+) [RHEA:49576]
Other members. Genes: MOCS2 (A0A8C3MFR9)
